One subsystem of Path2Models BMID000000141359, a genome-scale metabolic model of Drosophila persimilis: 25 reactions and 32 genes.
The model assigns no subsystems; reactions are grouped by the KEGG pathway of their KEGG reaction, so a group may be only a fragment of its pathway. Arrows are two-way because the pipeline did not curate directions.

reaction | equation | compartment | EC | gene rule | PMID
D-glyceraldehyde-3-phosphate aldose-ketose-isomerase | glycerone phosphate <-> D-glyceraldehyde 3-phosphate | intracellular | 5.3.1.1 | Tpi [Dper_GL14069] | -
myo-Inositol:oxygen oxidoreductase | H(+) + H2O + D-glucopyranuronate <-> myo-inositol + dioxygen | intracellular | 1.13.99.1 | LOC6596134 [Dper_GL25160] | -
1D-myo-Inositol 4-phosphate phosphohydrolase | H2O + 1D-myo-inositol 4-phosphate(2-) <-> myo-inositol + phosphate | intracellular | 3.1.3.25 | LOC6601871 [Dper_GL12743] or LOC6601870 [Dper_GL12744] or LOC6601869 [Dper_GL12745] or LOC6600201 [Dper_GL13412] or LOC6601137 [Dper_GL24595] or LOC6601169 [Dper_GL24596] | -
1D-myo-Inositol 3-phosphate phosphohydrolase | H2O + 1D-myo-inositol 3-phosphate(2-) <-> myo-inositol + phosphate | intracellular | 3.1.3.25 | LOC6601871 [Dper_GL12743] or LOC6601870 [Dper_GL12744] or LOC6601869 [Dper_GL12745] or LOC6600201 [Dper_GL13412] or LOC6601137 [Dper_GL24595] or LOC6601169 [Dper_GL24596] | -
1D-myo-Inositol 1-phosphate phosphohydrolase | H2O + 1D-myo-inositol 1-phosphate(2-) <-> myo-inositol + phosphate | intracellular | 3.1.3.25 | LOC6601871 [Dper_GL12743] or LOC6601870 [Dper_GL12744] or LOC6601869 [Dper_GL12745] or LOC6600201 [Dper_GL13412] or LOC6601137 [Dper_GL24595] or LOC6601169 [Dper_GL24596] | -
CDP-diacylglycerol:myo-inositol 3-phosphatidyltransferase | H(+) + CMP + a 1-phosphatidyl-1D-myo-inositol <-> myo-inositol + a CDP-diacylglycerol | intracellular | 2.7.8.11 | Pis [Dper_GL16524] | -
Phosphatidylinositol-3,4,5-trisphosphate 3-phosphohydrolase | H2O + 1-phosphatidyl-1D-myo-inositol 3,4,5-trisphosphate <-> 1-phosphatidyl-1D-myo-inositol 3,4-bisphosphate + phosphate | intracellular | 3.1.3.67, 3.1.3.86 | Pten [Dper_GL19174] | -
ATP:1-phosphatidyl-1D-myo-inositol-5-phosphate 4-phosphotransferase | H(+) + 1-phosphatidyl-1D-myo-inositol 3,4-bisphosphate + ADP <-> ATP + 1-phosphatidyl-1D-myo-inositol 5-phosphate(3-) | intracellular | 2.7.1.149 | PIP4K [Dper_GL18405] | -
ATP:1-phosphatidyl-1D-myo-inositol 3-phosphotransferase | H(+) + 1-phosphatidyl-1D-myo-inositol 5-phosphate(3-) + ADP <-> ATP + a 1-phosphatidyl-1D-myo-inositol | intracellular | 2.7.1.137 | Pi3K59F [Dper_GL16871] or Pi3K21B [Dper_GL25925] | -
ATP:1-Phosphatidyl-1D-myo-inositol 4-phosphotransferase | H(+) + 1-phosphatidyl-1D-myo-inositol 4-phosphate + ADP <-> ATP + a 1-phosphatidyl-1D-myo-inositol | intracellular | 2.7.1.67 | fwd [Dper_GL16101] or Dper_GL22156 or Pi4KIIIalpha [Dper_GL26893] | -
1-Phosphatidyl-1D-myo-inositol 3-phosphate 3-phosphohydrolase | H2O + 1-phosphatidyl-1D-myo-inositol 5-phosphate(3-) <-> a 1-phosphatidyl-1D-myo-inositol + phosphate | intracellular | 3.1.3.-, 3.1.3.64 | Pi3K59F [Dper_GL16871] | -
ATP:1-phosphatidyl-1D-myo-inositol-3-phosphate 5-phosphotransferase | H(+) + ADP + 1-phosphatidyl-1D-myo-inositol 3,5-bisphosphate <-> ATP + 1-phosphatidyl-1D-myo-inositol 5-phosphate(3-) | intracellular | 2.7.1.150 | fab1 [Dper_GL17272] | -
1-phosphatidyl-1D-myo-inositol-3,4-bisphosphate 4-phosphohydrolase | H2O + 1-phosphatidyl-1D-myo-inositol 3,4-bisphosphate <-> 1-phosphatidyl-1D-myo-inositol 5-phosphate(3-) + phosphate | intracellular | 3.1.3.66, 3.1.3.78 | Dper_GL13003 | -
Phosphatidyl-myo-inositol-4,5-bisphosphate 4-phosphohydrolase | H2O + 1-phosphatidyl-1D-myo-inositol 3,4-bisphosphate <-> 1-phosphatidyl-1D-myo-inositol 4-phosphate + phosphate | intracellular | 3.1.3.36, 3.1.3.64 | Ocrl [Dper_GL18219] or PIP5K59B [Dper_GL10132] or Dper_GL17422 | -
ATP:1-phosphatidyl-1D-myo-inositol-4-phosphate 5-phosphotransferase | H(+) + 1-phosphatidyl-1D-myo-inositol 3,4-bisphosphate + ADP <-> 1-phosphatidyl-1D-myo-inositol 4-phosphate + ATP | intracellular | 2.7.1.154, 2.7.1.68 | PIP5K59B [Dper_GL10132] or Dper_GL17422 or Dper_GL20824 or Ocrl [Dper_GL18219] or Pi3K21B [Dper_GL25925] | -
1-Phosphatidyl-1D-myo-inositol-4,5-bisphosphate inositoltrisphosphohydrolase | H2O + 1-phosphatidyl-1D-myo-inositol 3,4-bisphosphate <-> H(+) + 1D-myo-inositol 1,4,5-trisphosphate + 1,2-diacyl-sn-glycerol | intracellular | 3.1.4.11 | norpA [Dper_GL14297] or sl [Dper_GL15831] or Plc21C [Dper_GL18869] | -
ATP:1D-myo-inositol-1,4,5-trisphosphate 3-phosphotransferase | H(+) + 1D-myo-inositol 1,3,4,5-tetrakisphosphate(8-) + ADP <-> 1D-myo-inositol 1,4,5-trisphosphate + ATP | intracellular | 2.7.1.127 | IP3K1 [Dper_GL18935] or Dper_GL26915 | -
ATP:1-phosphatidyl-1D-myo-inositol-4,5-bisphosphate 3-phosphotransferase | H(+) + ADP + 1-phosphatidyl-1D-myo-inositol 3,4,5-trisphosphate <-> 1-phosphatidyl-1D-myo-inositol 3,4-bisphosphate + ATP | intracellular | 2.7.1.153 | Pi3K92E [Dper_GL27142] or Pi3K21B [Dper_GL25925] | -
D-myo-Inositol 1,3,4-trisphosphate 1-phosphohydrolase | H2O + 1D-myo-inositol 1,3,4-trisphosphate(6-) <-> D-myo-inositol (3,4)-bisphosphate + phosphate | intracellular | 3.1.3.57 | Ipp [Dper_GL24229] | -
D-myo-Inositol-3,4-bisphosphate 4-phosphohydrolase | H2O + D-myo-inositol (3,4)-bisphosphate <-> 1D-myo-inositol 3-phosphate(2-) + phosphate | intracellular | 3.1.3.66 | Dper_GL13003 | -
1D-myo-inositol-3-phosphate lyase (isomerizing) | beta-D-glucose 6-phosphate(2-) <-> 1D-myo-inositol 3-phosphate(2-) | intracellular | 5.5.1.4 | Inos [Dper_GL11560] | -
D-myo-Inositol-1,4-bisphosphate 1-phosphohydrolase | 1D-myo-inositol 1,4-bisphosphate(4-) + H2O <-> 1D-myo-inositol 4-phosphate(2-) + phosphate | intracellular | 3.1.3.57 | Ipp [Dper_GL24229] | -
ATP:1D-myo-inositol 1,3,4,5,6-pentakisphosphate 2-phosphotransferase | H(+) + 1D-myo-inositol hexakisphosphate + ADP <-> ATP + myo-inositol 1,3,4,5,6-pentakisphosphate(10-) | intracellular | 2.7.1.158 | Ipk1 [Dper_GL17056] | -
3-Oxopropanoate:NAD+ oxidoreductase (decarboxylating, CoA-acetylating) | CoA + 3-oxopropanoate + NAD(+) <-> NADH(2-) + CO(2) + acetyl-CoA(4-) | intracellular | 1.2.1.-, 1.2.1.18, 1.2.1.27 | LOC6598146 [Dper_GL20166] | -
3-Oxopropanoate:NADP+ oxidoreductase (decarboxylating, CoA-acetylating) | CO(2) + acetyl-CoA(4-) + NADPH <-> CoA + 3-oxopropanoate + NADP(+) | intracellular | 1.2.1.-, 1.2.1.18 | LOC6598146 [Dper_GL20166] | -

Genes: Tpi, LOC6596134, LOC6598146, PIP4K, Ocrl, PIP5K59B, Dper_GL17422, Pten, IP3K1, Dper_GL26915, Ipp, Dper_GL13003, Inos, LOC6601871, LOC6601870, LOC6601869, LOC6600201, LOC6601137, LOC6601169, fwd, Dper_GL22156, Pi4KIIIalpha, Dper_GL20824, Pi3K21B, Pi3K59F, norpA, sl, Plc21C, Ipk1, Pi3K92E, fab1, Pis

Subsystem: Inositol phosphate metabolism